A KEGG organism pathway
Organism: Opacimonas immobilis (Prokaryotes > Bacteria > other Gammaproteobacteria > Opacimonas)
Genes are placed on KEGG's reference pathway by orthology. The organism may not use every step.
Only part of this genome's gene assignments is listed here.

## Reaction sequence 1
1. ADP => dADP. dADP + Thioredoxin disulfide + H2O <=> Thioredoxin + ADP (R02017, EC 1.17.4.1). Catalysed by ribonucleoside-diphosphate reductase alpha chain: nrdA (ACM613_08475); ribonucleoside-diphosphate reductase beta chain: nrdB (ACM613_08470).
2. dADP => dATP. ATP + dADP <=> ADP + dATP (R01137, EC 2.7.4.6). Catalysed by nucleoside-diphosphate kinase: ndk (ACM613_06180).
3. New starting compound: GDP => dGDP. dGDP + Thioredoxin disulfide + H2O <=> GDP + Thioredoxin (R02019, EC 1.17.4.1). Catalysed by ribonucleoside-diphosphate reductase alpha chain: nrdA; ribonucleoside-diphosphate reductase beta chain: nrdB.
4. dGDP => dGTP. ATP + dGDP <=> ADP + dGTP (R01857, EC 2.7.4.6). Catalysed by nucleoside-diphosphate kinase: ndk.
5. New starting compound: CDP => dCDP. dCDP + Thioredoxin disulfide + H2O <=> Thioredoxin + CDP (R02024, EC 1.17.4.1). Catalysed by ribonucleoside-diphosphate reductase alpha chain: nrdA; ribonucleoside-diphosphate reductase beta chain: nrdB.
6. dCDP <=> dCTP. ATP + dCDP <=> ADP + dCTP (R02326, EC 2.7.4.6). Catalysed by nucleoside-diphosphate kinase: ndk.
7. New starting compound: UDP => dUDP. dUDP + Thioredoxin disulfide + H2O <=> Thioredoxin + UDP (R02018, EC 1.17.4.1). Catalysed by ribonucleoside-diphosphate reductase alpha chain: nrdA; ribonucleoside-diphosphate reductase beta chain: nrdB.
8. dUDP <=> dUTP. ATP + dUDP <=> ADP + dUTP (R02331, EC 2.7.4.6). Catalysed by nucleoside-diphosphate kinase: ndk.

## Reaction sequence 2
1. L-Glutamine => Carbamoyl phosphate. 2 ATP + L-Glutamine + HCO3- + H2O <=> 2 ADP + Orthophosphate + L-Glutamate + Carbamoyl phosphate (R00575, EC 6.3.5.5). Catalysed by carbamoyl-phosphate synthase large subunit: carB (ACM613_09625); carbamoyl-phosphate synthase small subunit: carA (ACM613_09630).
2. Carbamoyl phosphate => N-Carbamoyl-L-aspartate. Carbamoyl phosphate + L-Aspartate <=> Orthophosphate + N-Carbamoyl-L-aspartate (R01397, EC 2.1.3.2). Catalysed by aspartate carbamoyltransferase catalytic subunit: ACM613_01635.
3. N-Carbamoyl-L-aspartate <=> (S)-Dihydroorotate. (S)-Dihydroorotate + H2O <=> N-Carbamoyl-L-aspartate (R01993, EC 3.5.2.3). Catalysed by dihydroorotase: pyrC (ACM613_04250).
4. (S)-Dihydroorotate <=> Orotate. (S)-Dihydroorotate + Quinone <=> Orotate + Hydroquinone (R01868, EC 1.3.5.2). Catalysed by dihydroorotate dehydrogenase: pyrD (ACM613_08925).
5. Orotate + 5-Phospho-alpha-D-ribose 1-diphosphate <=> Orotidine 5'-phosphate. Orotidine 5'-phosphate + Diphosphate <=> Orotate + 5-Phospho-alpha-D-ribose 1-diphosphate (R01870, EC 2.4.2.10). Catalysed by orotate phosphoribosyltransferase: pyrE (ACM613_02685).
6. Orotidine 5'-phosphate => UMP. Orotidine 5'-phosphate <=> UMP + CO2 (R00965, EC 4.1.1.23). Catalysed by orotidine-5'-phosphate decarboxylase: pyrF (ACM613_08525).

## Reaction sequence 3 (genes listed for only part of it)
1. UDP => dUDP. Reaction R02018 (nrdA, nrdB), as in step 7 of reaction sequence 1.
2. dUDP <=> dUTP. Reaction R02331 (ndk), as in step 8 of reaction sequence 1.
3. dUTP => dUMP. Reaction R02100.
4. dUMP => dTMP. Reaction R02101 or R06613.
5. dTMP => dTDP. ATP + dTMP <=> ADP + dTDP (R02094, EC 2.7.4.9). Catalysed by dTMP kinase: tmk (ACM613_08180).
6. dTDP <=> dTTP. ATP + dTDP <=> ADP + dTTP (R02093, EC 2.7.4.6). Catalysed by nucleoside-diphosphate kinase: ndk.

## Reaction sequence 4 (genes listed for only part of it)
1. UMP <=> UDP. ATP + UMP <=> ADP + UDP (R00158, EC 2.7.4.22). Catalysed by uridylate kinase: pyrH (ACM613_11510).
2. UDP <=> UTP. ATP + UDP <=> ADP + UTP (R00156, EC 2.7.4.6). Catalysed by nucleoside-diphosphate kinase: ndk.
3. UTP => CTP. Reaction R00571 or R00573.
4. CTP <=> CDP. ATP + CDP <=> ADP + CTP (R00570, EC 2.7.4.6). Catalysed by nucleoside-diphosphate kinase: ndk.

## Further reactions
  UMP => Uridine. UMP + H2O <=> Uridine + Orthophosphate (R00963, EC 3.1.3.5). Catalysed by 5'/3'-nucleotidase: surE (ACM613_04910).
  Uridine => UMP. ATP + Uridine <=> ADP + UMP (R00964, EC 2.7.1.48). Catalysed by uridine kinase: udk (ACM613_01115).
  UMP => Uracil. UMP + H2O <=> Uracil + D-Ribose 5-phosphate (R12955, EC 3.2.2.10). Catalysed by pyrimidine/purine-5'-nucleotide nucleosidase: ppnN (ACM613_11585).
  Uridine => UMP. UTP + Uridine <=> UDP + UMP (R00967). Catalysed by uridine kinase: udk.
  Uridine => UMP. GTP + Uridine <=> GDP + UMP (R00968, EC 2.7.1.48). Catalysed by uridine kinase: udk.
  Uridine => UMP. ITP + Uridine <=> IDP + UMP (R00970). Catalysed by uridine kinase: udk.
  Uridine => UMP. dGTP + Uridine <=> dGDP + UMP (R01880). Catalysed by uridine kinase: udk.
  Uridine => UMP. dTTP + Uridine <=> dTDP + UMP (R02097). Catalysed by uridine kinase: udk.
  Uridine => UMP. dCTP + Uridine <=> dCDP + UMP (R02327). Catalysed by uridine kinase: udk.
  Uridine => UMP. dUTP + Uridine <=> dUDP + UMP (R02332). Catalysed by uridine kinase: udk.
  dUMP => dUDP. ATP + dUMP <=> ADP + dUDP (R02098, EC 2.7.4.9). Catalysed by dTMP kinase: tmk.
  dUMP => Deoxyuridine. dUMP + H2O <=> Deoxyuridine + Orthophosphate (R02102, EC 3.1.3.5, 3.1.3.89). Catalysed by 5'/3'-nucleotidase: surE; 5'-deoxynucleotidase: yfbR (ACM613_08220).
  dTMP => Thymidine. dTMP + H2O <=> Thymidine + Orthophosphate (R01569, EC 3.1.3.5, 3.1.3.89). Catalysed by 5'/3'-nucleotidase: surE; 5'-deoxynucleotidase: yfbR.
  dTMP => Thymine. dTMP + H2O <=> Thymine + 2-Deoxy-D-ribose 1-phosphate (R12956, EC 3.2.2.10). Catalysed by pyrimidine/purine-5'-nucleotide nucleosidase: ppnN.
  dTTP => dTMP. dTTP + H2O <=> dTMP + Diphosphate (R11323, EC 3.6.1.9, 3.6.1.-). Catalysed by nucleoside triphosphate diphosphatase: mazG (ACM613_05330); nucleoside triphosphate pyrophosphatase: ACM613_03700.
  UTP => UMP. UTP + H2O <=> UMP + Diphosphate (R00662, EC 3.6.1.9, 3.6.1.-). Catalysed by nucleoside triphosphate diphosphatase: mazG; nucleoside triphosphate pyrophosphatase: ACM613_03700.
  CTP => CMP. CTP + H2O <=> CMP + Diphosphate (R00515, EC 3.6.1.9, 3.6.1.-). Catalysed by nucleoside triphosphate diphosphatase: mazG; nucleoside triphosphate pyrophosphatase: ACM613_03700.
  CMP => Cytosine. CMP + H2O <=> Cytosine + D-Ribose 5-phosphate (R00510, EC 3.2.2.10). Catalysed by pyrimidine/purine-5'-nucleotide nucleosidase: ppnN.
  Cytidine => CMP. ATP + Cytidine <=> ADP + CMP (R00513, EC 2.7.1.48). Catalysed by uridine kinase: udk.
  CMP => Cytidine. CMP + H2O <=> Cytidine + Orthophosphate (R00511, EC 3.1.3.5). Catalysed by 5'/3'-nucleotidase: surE.
  Cytidine => CMP. UTP + Cytidine <=> UDP + CMP (R00516). Catalysed by uridine kinase: udk.
  CMP <=> CDP. ATP + CMP <=> ADP + CDP (R00512, EC 2.7.4.25). Catalysed by CMP/dCMP kinase: cmk (ACM613_08500).
  dCMP => Deoxycytidine. dCMP + H2O <=> Deoxycytidine + Orthophosphate (R01664, EC 3.1.3.5, 3.1.3.89). Catalysed by 5'/3'-nucleotidase: surE; 5'-deoxynucleotidase: yfbR.
  dCMP <=> dCDP. ATP + dCMP <=> ADP + dCDP (R01665, EC 2.7.4.25). Catalysed by CMP/dCMP kinase: cmk.
  2'-Deoxy-5-hydroxymethylcytidine-5'-diphosphate => 2'-Deoxy-5-hydroxymethylcytidine-5'-triphosphate. 2'-Deoxy-5-hydroxymethylcytidine-5'-diphosphate + ATP <=> 2'-Deoxy-5-hydroxymethylcytidine-5'-triphosphate + ADP (R00139, EC 2.7.4.6). Catalysed by nucleoside-diphosphate kinase: ndk.
  dCTP => dUTP. dCTP + H2O <=> dUTP + Ammonia (R02325, EC 3.5.4.13). Catalysed by dCTP deaminase: dcd (ACM613_10970).
  Cytidine => CMP. GTP + Cytidine <=> GDP + CMP (R00517, EC 2.7.1.48). Catalysed by uridine kinase: udk.
  Cytidine => CMP. dATP + Cytidine <=> dADP + CMP (R01548). Catalysed by uridine kinase: udk.
  Cytidine => CMP. dGTP + Cytidine <=> dGDP + CMP (R02091). Catalysed by uridine kinase: udk.
  Cytidine => CMP. dCTP + Cytidine <=> dCDP + CMP (R02371). Catalysed by uridine kinase: udk.
  Cytidine => CMP. dUTP + Cytidine <=> dUDP + CMP (R02372). Catalysed by uridine kinase: udk.
  3'-UMP => Uridine. 3'-UMP + H2O <=> Uridine + Orthophosphate (R01877, EC 3.1.3.6). Catalysed by 5'/3'-nucleotidase: surE.
  3'-CMP => Cytidine. 3'-CMP + H2O <=> Cytidine + Orthophosphate (R02370, EC 3.1.3.6). Catalysed by 5'/3'-nucleotidase: surE.

The pathway described above: Pyrimidine metabolism - Opacimonas immobilis
KEGG pathway oim00240
Class: Metabolism > Nucleotide metabolism

## Modules complete in this genome
  Deoxyribonucleotide biosynthesis, ADP/GDP/CDP/UDP => dATP/dGTP/dCTP/dUTP (M00053)
